Organism: Cyclobacterium marinum DSM 745, genome GCF_000222485.1 (Bacteroidota); 1 of 7 orthologous groups of one pathway present.

- DotG, Type IVB secretion/DNA transfer system protein DotG/IcmE, contains pentapeptide repeats (COG1357): CYCMA_RS15630 (WP_014021180.1, 191 aa)
Not found in this genome: DotC (COG6034), DotD (COG6035), DotE (COG6036), DotF (COG6037), DotH (COG6038), DotN (COG6039)

Pathway or system: Type IVB secretion/DNA transfer system.
